CDP-diacylglycerol biosynthesis in Methylorubrum extorquens AM1

Class: Phospholipid metabolism. Proteins placed by automatic annotation (unreviewed entries).

Sub-pathway: CDP-diacylglycerol from sn-glycerol 3-phosphate
Step 3 of 3: phosphatidate cytidylyltransferase (EC 2.7.7.41). Genes: cdsA (MexAM1_META1p2069, C5B2L5)
  a 1,2-diacyl-sn-glycero-3-phosphate + CTP + H(+) = a CDP-1,2-diacyl-sn-glycerol + diphosphate [RHEA:16229]
